Fatty acid biosynthesis in Nocardia amikacinitolerans

Class: Lipid metabolism. Proteins placed by automatic annotation (unreviewed entries).

Member: beta-ketoacyl-[acyl-carrier-protein] synthase III (EC 2.3.1.180). Genes: fabH (SAMN04244553_3029, A0A285L901)
  malonyl-[ACP] + acetyl-CoA + H(+) = 3-oxobutanoyl-[ACP] + CO2 + CoA [RHEA:12080]
Member: biotin carboxylase (EC 6.3.4.14). Genes: SAMN04244553_1307 (A0A285L0N8)
  N(6)-biotinyl-L-lysyl-[protein] + hydrogencarbonate + ATP = N(6)-carboxybiotinyl-L-lysyl-[protein] + ADP + phosphate + H(+) [RHEA:13501]
Other members. Genes: SAMN04244553_1324 (A0A285L0X0), acpP (SAMN04244553_2372, A0A285L792), acpP (SAMN04244553_3702, A0A285LJG1)
